XMP biosynthesis via de novo pathway in Schumannella luteola

Class: Purine metabolism. Proteins placed by automatic annotation (unreviewed entries).

Sub-pathway: XMP from IMP
Step 1 of 1: IMP dehydrogenase (EC 1.1.1.205). Genes: guaB (BJ979_003227, A0A852YHI1)
  IMP + NAD(+) + H2O = XMP + NADH + H(+) [RHEA:11708]
